Organism: Dorea longicatena. Proteins placed by automatic annotation (unreviewed entries).

Sub-pathway: AMP from ADP
Step 1 of 1: adenylate kinase (EC 2.7.4.3). Genes: adk (DW265_05570, A0A174RL22)
  AMP + ATP = 2 ADP [RHEA:12973]

Sub-pathway: AMP from adenine
Step 1 of 1: adenine phosphoribosyltransferase (EC 2.4.2.7). Genes: apt (DW265_05135, A0A414SYC1)
  AMP + diphosphate = 5-phospho-alpha-D-ribose 1-diphosphate + adenine [RHEA:16609]

Pathway: AMP biosynthesis via salvage pathway (purine metabolism) in Dorea longicatena.
